Organism: Tarenaya hassleriana
Source: MapMan bin assignment (PLAZA 5.0)

Genes assigned to this bin (3):
- THA.LOC104800260
- THA.LOC104800267
- THA.LOC104800291

MapMan bin: Cellular respiration > oxidative phosphorylation > ATP synthase complex > peripheral MF1 subcomplex > subunit beta
Identifier: 2.4.6.2.2
Parent bin: Cellular respiration > oxidative phosphorylation > ATP synthase complex > peripheral MF1 subcomplex
